Tetrahydrofolate interconversion in Chryseobacterium pennipullorum

Class: One-carbon metabolism. Proteins placed by automatic annotation (unreviewed entries).

Member: glycine hydroxymethyltransferase (EC 2.1.2.1). Genes: glyA (DRF67_03895, A0A3D9B7P3)
  (6R)-5,10-methylene-5,6,7,8-tetrahydrofolate + glycine + H2O = (6S)-5,6,7,8-tetrahydrofolate + L-serine [RHEA:15481]
Member: methylenetetrahydrofolate reductase (NADH) (EC 1.5.1.54); methylenetetrahydrofolate reductase [NAD(P)H] (EC 1.5.1.20). Genes: metF (DRF67_06315, A0A3D9B633)
  (6S)-5-methyl-5,6,7,8-tetrahydrofolate + NAD(+) = (6R)-5,10-methylene-5,6,7,8-tetrahydrofolate + NADH + H(+) [RHEA:19821]
Member: methylenetetrahydrofolate dehydrogenase (NADP(+)) (EC 1.5.1.5); methenyltetrahydrofolate cyclohydrolase (EC 3.5.4.9). Genes: folD (DRF67_07780, A0A3D9B4G5)
  (6R)-5,10-methylene-5,6,7,8-tetrahydrofolate + NADP(+) = (6R)-5,10-methenyltetrahydrofolate + NADPH [RHEA:22812]
  (6R)-5,10-methenyltetrahydrofolate + H2O = (6R)-10-formyltetrahydrofolate + H(+) [RHEA:23700]
